16S rRNA modification in Hyphomicrobium MC1

Genome GCF_000253295.1 (Alphaproteobacteria); 10 of 16 orthologous groups present.

- RsmA, 16S rRNA A1518 and A1519 N6-dimethyltransferase RsmA/KsgA/DIM1 (COG0030; EC 2.1.1.182): HYPMC_RS09455 (WP_013947680.1, 290 aa)
- RsmB, 16S rRNA C967 or C1407 C5-methylase, RsmB/RsmF family (COG0144; EC 2.1.1.176): HYPMC_RS14950 (WP_013948828.1, 430 aa), HYPMC_RS22225 (WP_013950402.1, 471 aa)
- RsmD, 16S rRNA G966 N2-methylase RsmD (COG0742; EC 2.1.1.171): HYPMC_RS17725 (WP_013949437.1, 188 aa)
- RsmE, 16S rRNA U1498 N3-methylase RsmE (COG1385; EC 2.1.1.193): HYPMC_RS17655 (WP_013949423.1, 248 aa)
- RsmG, 16S rRNA G527 N7-methylase RsmG (COG0357; EC 2.1.1.170): HYPMC_RS21025 (WP_013950147.1, 227 aa)
- RmsH, 16S rRNA C1402 N4-methylase RsmH (COG0275; EC 2.1.1.199): HYPMC_RS01450 (WP_013945972.1, 345 aa)
- RsmI, 16S rRNA C1402 (ribose-2'-O) methylase RsmI (COG0313; EC 2.1.1.198): HYPMC_RS21810 (WP_013950316.1, 315 aa)
- RimM, 16S rRNA maturation factor RimM (COG0806): HYPMC_RS21340 (WP_013950215.1, 196 aa)
- YbeY, 16S rRNA maturation RNase YbeY (COG0319): HYPMC_RS22070 (WP_013950371.1, 169 aa)
- RlmE, 16S rRNA U1369 methylase RlmE/FtsJ (COG0293): HYPMC_RS14965 (WP_155831363.1, 229 aa)
Not found in this genome: RsmC (COG2813), RsuA (COG1187), IMP4 (COG2136), Nop10 (COG2260), Tsr3 (COG2042), GAR1 (COG3277)
